A KEGG organism pathway
Organism: Gemmatimonas phototrophica (Prokaryotes > Bacteria > Gemmatimonadota > Gemmatimonas)
Projected from a reference pathway through KEGG orthologs, so not all of it need apply to this organism.
Only part of this genome's gene assignments is listed here.

Reaction sequence 1
(1) L-Serine + L-Homocysteine => L-Cystathionine. L-Serine + L-Homocysteine <=> L-Cystathionine + H2O (R01290, EC 4.2.1.22). Catalysed by cystathionine beta-synthase: GEMMAAP_19665.
(2) L-Cystathionine <=> L-Cysteine. L-Cystathionine + H2O <=> L-Cysteine + Ammonia + 2-Oxobutanoate (R01001, EC 4.4.1.1). Catalysed by cystathionine gamma-lyase: GEMMAAP_01630, GEMMAAP_12265.

Further reactions
- 4-Phospho-L-aspartate => L-Aspartate 4-semialdehyde. L-Aspartate 4-semialdehyde + Orthophosphate + NADP+ <=> 4-Phospho-L-aspartate + NADPH + H+ (R02291, EC 1.2.1.11). Catalysed by aspartate-semialdehyde dehydrogenase: GEMMAAP_09635.
- O-Phospho-L-homoserine => L-Threonine. O-Phospho-L-homoserine + H2O <=> L-Threonine + Orthophosphate (R01466, EC 4.2.3.1). Catalysed by threonine synthase: GEMMAAP_07510.
- L-Serine => Pyruvate. L-Serine <=> Pyruvate + Ammonia (R00220, EC 4.3.1.19). Catalysed by threonine dehydratase: GEMMAAP_13945.
- 3-Phospho-D-glycerate <=> 3-Phosphonooxypyruvate. 3-Phospho-D-glycerate + NAD+ <=> 3-Phosphonooxypyruvate + NADH + H+ (R01513, EC 1.1.1.95). Catalysed by D-3-phosphoglycerate dehydrogenase / 2-oxoglutarate reductase: GEMMAAP_01385.
- Dihydrolipoylprotein => Lipoylprotein. Dihydrolipoylprotein + NAD+ <=> Lipoylprotein + NADH + H+ (R03815, EC 1.8.1.4). Catalysed by dihydrolipoyl dehydrogenase: GEMMAAP_03110, GEMMAAP_04545.
- L-Threonine <=> Glycine. L-Threonine <=> Glycine + Acetaldehyde (R00751, EC 4.1.2.48). Catalysed by threonine aldolase: GEMMAAP_06230.
- Glycine <=> L-2-Amino-3-oxobutanoic acid. Acetyl-CoA + Glycine <=> CoA + L-2-Amino-3-oxobutanoic acid (R00371, EC 2.3.1.29). Catalysed by glycine C-acetyltransferase: GEMMAAP_04070.
- Aminoacetone => Methylglyoxal. Aminoacetone + H2O + Oxygen <=> Methylglyoxal + Ammonia + Hydrogen peroxide (R02529, EC 1.4.3.4). Catalysed by monoamine oxidase: GEMMAAP_04280.
- Glycine <=> Glyoxylate. Glycine + 2-Oxoglutarate <=> Glyoxylate + L-Glutamate (R00372, EC 2.6.1.44). Catalysed by alanine-glyoxylate transaminase / serine-glyoxylate transaminase / serine-pyruvate transaminase: GEMMAAP_18470.
- Glycine <=> L-Allothreonine. L-Allothreonine <=> Glycine + Acetaldehyde (R06171, EC 4.1.2.48). Catalysed by threonine aldolase: GEMMAAP_06230.
- L-Threonine => 2-Oxobutanoate. L-Threonine <=> 2-Oxobutanoate + Ammonia (R00996, EC 4.3.1.19). Catalysed by threonine dehydratase: GEMMAAP_13945.
- L-Threonine => L-2-Amino-3-oxobutanoic acid. L-Threonine + NAD+ <=> L-2-Amino-3-oxobutanoic acid + NADH + H+ (R01465, EC 1.1.1.103). Catalysed by threonine 3-dehydrogenase: tdh (GEMMAAP_04075).
- L-Serine <=> Hydroxypyruvate. L-Serine + Pyruvate <=> Hydroxypyruvate + L-Alanine (R00585, EC 2.6.1.51). Catalysed by alanine-glyoxylate transaminase / serine-glyoxylate transaminase / serine-pyruvate transaminase: GEMMAAP_18470.
- L-Serine <=> Glycine. L-Serine + Glyoxylate <=> Hydroxypyruvate + Glycine (R00588, EC 2.6.1.45). Catalysed by alanine-glyoxylate transaminase / serine-glyoxylate transaminase / serine-pyruvate transaminase: GEMMAAP_18470.
- L-Serine => L-Cysteine. L-Serine + Hydrogen sulfide <=> L-Cysteine + H2O (R00891, EC 4.2.1.22). Catalysed by cystathionine beta-synthase: GEMMAAP_19665.
- D-Glycerate => 2-Phospho-D-glycerate. D-Glycerate + ATP <=> 2-Phospho-D-glycerate + ADP (R08572, EC 2.7.1.165). Catalysed by glycerate 2-kinase: GEMMAAP_13505.
- 2-Phospho-D-glycerate <=> 3-Phospho-D-glycerate (R01518, EC 5.4.2.11). Catalysed by 2,3-bisphosphoglycerate-dependent phosphoglycerate mutase: GEMMAAP_19200.

Name of this pathway: Glycine, serine and threonine metabolism - Gemmatimonas phototrophica
KEGG pathway gph00260
Class: Metabolism > Amino acid metabolism

Modules complete in this genome
- Cysteine biosynthesis, homocysteine + serine => cysteine (M00338)
